Vitamin B6 metabolism in Lachnospiraceae nov ERR2221181
Subsystem of AGORA2 Lachnospiraceae nov ERR2221181, a genome-scale metabolic model of Lachnospiraceae nov ERR2221181, version 2.01. It holds 7 reactions and 6 genes.
Reactions are grouped by the subsystem they have in other AGORA2 strains.

1. Erythrose 4-phosphate dehydrogenase (E4PD), EC 1.2.1.72
   D-Erythrose 4-phosphate + H2O + NAD+ <-> 4-Phospho-D-erythronate + 2 H+ + NADH  (cytoplasm)
   Genes: ERR2221181.contigs.RAST.CDS.2719

2. Pyridoxine biosynthesis glutamine amidotransferase (PLPS), EC 2.4.2.-
   Glyceraldehyde 3-phosphate + L-glutamine + D-ribulose 5-phosphate(2-) -> L-glutamate + 3 H2O + H+ + phosphate + Pyridoxal 5-phosphate  (cytoplasm)
   Genes: ERR2221181.contigs.RAST.CDS.2476 or ERR2221181.contigs.RAST.CDS.2477

3. O-Phospho-4-hydroxy-L-threonine:2-oxoglutarate aminotransferase (OHPBAT), EC 2.6.1.52
   L-glutamate + 2-Oxo-3-hydroxy-4-phosphobutanoate <-> 2-Oxoglutarate + O-Phospho-4-hydroxy-L-threonine  (cytoplasm)
   Genes: ERR2221181.contigs.RAST.CDS.2357

4. 4-Hydroxy-L-threonine synthase (4HTHRS), EC 4.2.3.1
   H2O + O-Phospho-4-hydroxy-L-threonine -> 4-Hydroxy-L-threonine + phosphate  (cytoplasm)
   Genes: ERR2221181.contigs.RAST.CDS.1974

5. Pyridoxamine Kinase (PYDAMK), EC 2.7.1.35
   ATP + Pyridoxamine -> ADP + H+ + Pyridoxamine 5-phosphate  (cytoplasm)
   Genes: ERR2221181.contigs.RAST.CDS.1301

6. Pyridoxal Kinase (PYDXK), EC 2.7.1.35
   ATP + Pyridoxal -> ADP + H+ + Pyridoxal 5-phosphate  (cytoplasm)
   Genes: ERR2221181.contigs.RAST.CDS.1301

7. Pyridoxine Kinase (PYDXNK), EC 2.7.1.35
   ATP + Pyridoxine -> ADP + H+ + Pyridoxine 5-phosphate  (cytoplasm)
   Genes: ERR2221181.contigs.RAST.CDS.1301

Genes: ERR2221181.contigs.RAST.CDS.1974, ERR2221181.contigs.RAST.CDS.2719, ERR2221181.contigs.RAST.CDS.2357, ERR2221181.contigs.RAST.CDS.2476, ERR2221181.contigs.RAST.CDS.2477, ERR2221181.contigs.RAST.CDS.1301